EMBL GEMs Bauldia litoralis ATCC 35022: Galactose metabolism
Organism: Bauldia litoralis ATCC 35022
3 reactions and 1 gene.
The model file names no subsystems; reactions are grouped by the subsystem or pathway that their identifiers have in BiGG, VMH, KEGG or MetaCyc, so a group may be only a fragment of its pathway.

1. 6-phospho-beta-galactosidase
   H2O + Lactose-6-phosphate → D-Glucose + D-Galactose 6-phosphate  (cytosol)
   Genes: WP_090879343.1

2. Galactose-6-phosphate isomerase
   D-Galactose 6-phosphate ⇌ D-Tagatose 6-phosphate  (cytosol)

3. Galactose 1 phosphate uridylyltransferase, EC 2.7.7.64
   Alpha-D-Galactose 1-phosphate + H+ + UTP ⇌ Diphosphate + UDPgalactose  (cytosol)